Slc19a3
Organism: Rattus norvegicus (translated from human by orthology)
Identifier: A0A0G2K171

Regulation collected from pathway and interaction resources:
- Sp1 (Transcription factor Sp1) induces transcription of Slc19a3 [ExTRI, RegNetwork, SIGNOR, TRED, TRRUST, DoRothEA confidence A; PMID 15217784, 23989004, 24525018]
- Sp3 induces transcription of Slc19a3 [JASPAR, SIGNOR, TRRUST, DoRothEA confidence A; PMID 15217784]